Organism: Zea mays
Source: MapMan bin assignment (MapMan store resource 537)

Genes assigned to this bin (1):
- LOC100192546 (uncharacterized LOC100192546)

MapMan bin: Photosynthesis > photophosphorylation > chlororespiration > NADH dehydrogenase-like (NDH) complex > subcomplex A > component NdhN
Identifier: 1.1.8.1.2.7
Parent bin: Photosynthesis > photophosphorylation > chlororespiration > NADH dehydrogenase-like (NDH) complex > subcomplex A
